A KEGG organism pathway
Organism: Glutamicibacter halophytocola (Prokaryotes > Bacteria > Actinomycetota > Glutamicibacter)
The steps and any description are KEGG's general ones. This genome's genes are matched to them by orthology.

Genes
* AOZ07_12150: DNA-directed RNA polymerase subunit beta [K03043; EC 2.7.7.6]
* AOZ07_12145: DNA-directed RNA polymerase subunit beta' [K03046; EC 2.7.7.6]
* AOZ07_11955: DNA-directed RNA polymerase subunit alpha [K03040; EC 2.7.7.6]
* AOZ07_08780: DNA-directed RNA polymerase subunit omega [K03060; EC 2.7.7.6]

Name of this pathway: RNA polymerase - Glutamicibacter halophytocola
KEGG pathway gar03020
Class: Genetic Information Processing > Transcription
